Fluorobenzoate degradation - Streptomyces cinnabarinus
KEGG pathway scir00364
Organism: Streptomyces cinnabarinus (Prokaryotes > Bacteria > Actinomycetota > Streptomyces)
Projected from a reference pathway through KEGG orthologs, so not all of it need apply to this organism.
Class: Metabolism > Xenobiotics biodegradation and metabolism

Reactions:
  2-Bromomaleylacetate => 2-Maleylacetate. 2-Bromomaleylacetate + NADH + H+ <=> 2-Maleylacetate + NAD+ + Bromide (R07781, EC 1.3.1.32). Catalysed by maleylacetate reductase: STRCI_006965.
  5-Fluoromuconolactone => 2-Maleylacetate. 5-Fluoromuconolactone + H2O <=> 2-Maleylacetate + Hydrofluoric acid (R08120, EC 3.1.1.45). Catalysed by carboxymethylenebutenolidase: STRCI_004065, STRCI_007620.
  4-Fluoromuconolactone => 2-Maleylacetate. 4-Fluoromuconolactone + H2O <=> 2-Maleylacetate + Hydrofluoric acid (R08121, EC 3.1.1.45). Catalysed by carboxymethylenebutenolidase: STRCI_004065, STRCI_007620.
